Organism: Natranaeroarchaeum sulfidigenes. Proteins placed by automatic annotation (unreviewed entries).

Sub-pathway: menaquinol from 1,4-dihydroxy-2-naphthoate
Step 1 of 2: 1,4-dihydroxy-2-naphthoate polyprenyltransferase (EC 2.5.1.74). Genes: menA (AArcS_1040, A0A897MPK0)
  an all-trans-polyprenyl diphosphate + 1,4-dihydroxy-2-naphthoate + H(+) = a 2-demethylmenaquinol + CO2 + diphosphate [RHEA:26478]

Not placed at a step:
Member: o-succinylbenzoate synthase (EC 4.2.1.113). Genes: rspA (AArcS_1041, A0A897MPD3)
  (1R,6R)-6-hydroxy-2-succinyl-cyclohexa-2,4-diene-1-carboxylate = 2-succinylbenzoate + H2O [RHEA:10196]
Member: 2-succinyl-5-enolpyruvyl-6-hydroxy-3-cyclohexene-1-carboxylic-acid synthase (EC 2.2.1.9). Genes: menD (AArcS_1035, A0A897MVR7)
  isochorismate + 2-oxoglutarate + H(+) = 5-enolpyruvoyl-6-hydroxy-2-succinyl-cyclohex-3-ene-1-carboxylate + CO2 [RHEA:25593]
Member: 1,4-dihydroxy-2-naphthoyl-CoA synthase (EC 4.1.3.36). Genes: menB (AArcS_1039, A0A897MJH9)
  2-succinylbenzoyl-CoA + H(+) = 1,4-dihydroxy-2-naphthoyl-CoA + H2O [RHEA:26562]

Pathway: menaquinone biosynthesis (quinol/quinone metabolism) in Natranaeroarchaeum sulfidigenes.
